DTMP biosynthesis via salvage pathway in Erwinia typographi

Class: Pyrimidine metabolism. Proteins placed by automatic annotation (unreviewed entries).

Sub-pathway: dTMP from thymine
Step 1 of 2: thymidine phosphorylase (EC 2.4.2.4); pyrimidine-nucleoside phosphorylase (EC 2.4.2.2). Genes: deoA (NG99_22185, A0A0A3YT13)
  thymidine + phosphate = 2-deoxy-alpha-D-ribose 1-phosphate + thymine [RHEA:16037]
